Organism: Anas platyrhynchos. Proteins placed by automatic annotation (unreviewed entries).

Sub-pathway: xanthine from guanine
Step 1 of 1: guanine deaminase (EC 3.5.4.3). Genes: Anapl_16895 (R0LEB7)
  guanine + H2O + H(+) = xanthine + NH4(+) [RHEA:14665]

Pathway: guanine degradation (purine metabolism) in Anas platyrhynchos.
